UDP-N-acetyl-alpha-D-glucosamine biosynthesis in Clostridium colicanis DSM 13634

Class: Nucleotide-sugar biosynthesis. Proteins placed by automatic annotation (unreviewed entries).

Sub-pathway: UDP-N-acetyl-alpha-D-glucosamine from N-acetyl-alpha-D-glucosamine 1-phosphate
Step 1 of 1: UDP-N-acetylglucosamine diphosphorylase (EC 2.7.7.23); glucosamine-1-phosphate N-acetyltransferase (EC 2.3.1.157). Genes: glmU (CLCOL_16610, A0A151ALY6)
  N-acetyl-alpha-D-glucosamine 1-phosphate + UTP + H(+) = UDP-N-acetyl-alpha-D-glucosamine + diphosphate [RHEA:13509]
  alpha-D-glucosamine 1-phosphate + acetyl-CoA = N-acetyl-alpha-D-glucosamine 1-phosphate + CoA + H(+) [RHEA:13725]
